Organism: Vanilla planifolia
Source: MapMan bin assignment (PLAZA 5.0)

Synthase (3):
HPP92_002853, HPP92_009095, HPP92_024054

Synthase (1):
HPP92_007247

MapMan bin: Carbohydrate metabolism > nucleotide sugar biosynthesis > nucleotide rhamnose biosynthesis
Identifier: 3.13.6
Parent bin: Carbohydrate metabolism > nucleotide sugar biosynthesis
Child terms with annotated genes: Carbohydrate metabolism > nucleotide sugar biosynthesis > nucleotide rhamnose biosynthesis > UDP-L-rhamnose synthase (RHM) (3); Carbohydrate metabolism > nucleotide sugar biosynthesis > nucleotide rhamnose biosynthesis > dTDP-rhamnose synthase (NRS-ER) (1)
